Organism: Thiospirochaeta perfilievii. Proteins placed by automatic annotation (unreviewed entries).

Sub-pathway: iminoaspartate from L-aspartate (oxidase route)
Step 1 of 1: L-aspartate oxidase (EC 1.4.3.16). Genes: nadB (EW093_08200, A0A5C1QB14)
  L-aspartate + O2 = iminosuccinate + H2O2 [RHEA:25876]

Sub-pathway: quinolinate from iminoaspartate
Step 1 of 1: quinolinate synthase (EC 2.5.1.72). Genes: nadA (EW093_08205, A0A5C1QBD3)
  iminosuccinate + dihydroxyacetone phosphate = quinolinate + phosphate + 2 H2O + H(+) [RHEA:25888]

Sub-pathway: nicotinate D-ribonucleotide from quinolinate
Step 1 of 1: nicotinate-nucleotide diphosphorylase (carboxylating) (EC 2.4.2.19). Genes: nadC (EW093_08195, A0A5C1QDG1)
  nicotinate beta-D-ribonucleotide + CO2 + diphosphate = quinolinate + 5-phospho-alpha-D-ribose 1-diphosphate + 2 H(+) [RHEA:12733]

Sub-pathway: deamido-NAD(+) from nicotinate D-ribonucleotide
Step 1 of 1: nicotinate-nucleotide adenylyltransferase (EC 2.7.7.18). Genes: nadD (EW093_16440, A0A5C1QFL9)
  nicotinate beta-D-ribonucleotide + ATP + H(+) = deamido-NAD(+) + diphosphate [RHEA:22860]

Sub-pathway: NAD(+) from deamido-NAD(+) (L-Gln route)
Step 1 of 1: NAD(+) synthase (glutamine-hydrolyzing) (EC 6.3.5.1). Genes: nadE (EW093_09095, A0A5C1Q9P4)
  deamido-NAD(+) + L-glutamine + ATP + H2O = L-glutamate + AMP + diphosphate + NAD(+) + H(+) [RHEA:24384]

Pathway: NAD(+) biosynthesis (cofactor biosynthesis) in Thiospirochaeta perfilievii.
